Pathway: Purine metabolism - Bradyrhizobium cosmicum
KEGG pathway brs00230
Organism: Bradyrhizobium cosmicum (Prokaryotes > Bacteria > Alphaproteobacteria > Bradyrhizobium)
Projected from a reference pathway through KEGG orthologs, so not all of it need apply to this organism.
Class: Metabolism > Nucleotide metabolism

De novo purine biosynthesis, PRPP + glutamine => IMP (module M00048, complete in this genome)
(1) 5-Phospho-alpha-D-ribose 1-diphosphate + L-Glutamine => 5-Phosphoribosylamine. 5-Phosphoribosylamine + Diphosphate + L-Glutamate <=> L-Glutamine + 5-Phospho-alpha-D-ribose 1-diphosphate + H2O (R01072, EC 2.4.2.14). Catalysed by amidophosphoribosyltransferase: purF (S23_42050).
(2) 5-Phosphoribosylamine => 5'-Phosphoribosylglycinamide. ATP + 5-Phosphoribosylamine + Glycine <=> ADP + Orthophosphate + 5'-Phosphoribosylglycinamide (R04144, EC 6.3.4.13). Catalysed by phosphoribosylamine---glycine ligase: purD (S23_61300).
(3) 5'-Phosphoribosylglycinamide => 5'-Phosphoribosyl-N-formylglycinamide. 10-Formyltetrahydrofolate + 5'-Phosphoribosylglycinamide <=> Tetrahydrofolate + 5'-Phosphoribosyl-N-formylglycinamide (R04325, EC 2.1.2.2). Catalysed by phosphoribosylglycinamide formyltransferase 1: purN (S23_41360).
(4) 5'-Phosphoribosyl-N-formylglycinamide => 2-(Formamido)-N1-(5'-phosphoribosyl)acetamidine. ATP + 5'-Phosphoribosyl-N-formylglycinamide + L-Glutamine + H2O <=> ADP + Orthophosphate + 2-(Formamido)-N1-(5'-phosphoribosyl)acetamidine + L-Glutamate (R04463, EC 6.3.5.3). Catalysed by phosphoribosylformylglycinamidine synthase subunit PurS: S23_25220; phosphoribosylformylglycinamidine synthase subunit PurQ / glutaminase: purQ (S23_25230); phosphoribosylformylglycinamidine synthase subunit PurL: purL (S23_25270).
(5) 2-(Formamido)-N1-(5'-phosphoribosyl)acetamidine => Aminoimidazole ribotide. ATP + 2-(Formamido)-N1-(5'-phosphoribosyl)acetamidine <=> ADP + Orthophosphate + Aminoimidazole ribotide (R04208, EC 6.3.3.1). Catalysed by phosphoribosylformylglycinamidine cyclo-ligase: garS (S23_41370).
(6) Aminoimidazole ribotide => 5-Carboxyamino-1-(5-phospho-D-ribosyl)imidazole. ATP + Aminoimidazole ribotide + HCO3- <=> ADP + Orthophosphate + 5-Carboxyamino-1-(5-phospho-D-ribosyl)imidazole (R07404, EC 6.3.4.18). Catalysed by 5-(carboxyamino)imidazole ribonucleotide synthase: purK (S23_12110).
(7) 5-Carboxyamino-1-(5-phospho-D-ribosyl)imidazole <=> 1-(5-Phospho-D-ribosyl)-5-amino-4-imidazolecarboxylate (R07405, EC 5.4.99.18). Catalysed by 5-(carboxyamino)imidazole ribonucleotide mutase: purE (S23_12120).
(8) 1-(5-Phospho-D-ribosyl)-5-amino-4-imidazolecarboxylate <=> 1-(5'-Phosphoribosyl)-5-amino-4-(N-succinocarboxamide)-imidazole. ATP + 1-(5-Phospho-D-ribosyl)-5-amino-4-imidazolecarboxylate + L-Aspartate <=> ADP + Orthophosphate + 1-(5'-Phosphoribosyl)-5-amino-4-(N-succinocarboxamide)-imidazole (R04591, EC 6.3.2.6). Catalysed by phosphoribosylaminoimidazole-succinocarboxamide synthase: purC (S23_00170), S23_25210.
(9) 1-(5'-Phosphoribosyl)-5-amino-4-(N-succinocarboxamide)-imidazole <=> 1-(5'-Phosphoribosyl)-5-amino-4-imidazolecarboxamide. 1-(5'-Phosphoribosyl)-5-amino-4-(N-succinocarboxamide)-imidazole <=> Fumarate + 1-(5'-Phosphoribosyl)-5-amino-4-imidazolecarboxamide (R04559, EC 4.3.2.2). Catalysed by adenylosuccinate lyase: purB (S23_25620).
(10) 1-(5'-Phosphoribosyl)-5-amino-4-imidazolecarboxamide => 1-(5'-Phosphoribosyl)-5-formamido-4-imidazolecarboxamide. 10-Formyltetrahydrofolate + 1-(5'-Phosphoribosyl)-5-amino-4-imidazolecarboxamide <=> Tetrahydrofolate + 1-(5'-Phosphoribosyl)-5-formamido-4-imidazolecarboxamide (R04560, EC 2.1.2.3). Catalysed by phosphoribosylaminoimidazolecarboxamide formyltransferase / IMP cyclohydrolase: purH (S23_02530).
(11) 1-(5'-Phosphoribosyl)-5-formamido-4-imidazolecarboxamide <=> IMP. IMP + H2O <=> 1-(5'-Phosphoribosyl)-5-formamido-4-imidazolecarboxamide (R01127, EC 3.5.4.10). Catalysed by phosphoribosylaminoimidazolecarboxamide formyltransferase / IMP cyclohydrolase: purH.

Adenine ribonucleotide degradation, AMP => Urate (module M00958, complete in this genome)
(1) AMP => IMP. Reaction R00181. No gene is listed for this step.
(2) IMP => Inosine. IMP + H2O <=> Inosine + Orthophosphate (R01126, EC 3.1.3.5). Catalysed by 5'-nucleotidase: S23_53180; 5'/3'-nucleotidase: surE (S23_34190).
(3) From the substrate of step 1: AMP => Adenosine. AMP + H2O <=> Adenosine + Orthophosphate (R00183, EC 3.1.3.5). Catalysed by 5'-nucleotidase: S23_53180; 5'/3'-nucleotidase: surE.
(4) Adenosine => Inosine. Adenosine + H2O <=> Inosine + Ammonia (R01560, EC 3.5.4.4). Catalysed by purine-nucleoside/S-methyl-5'-thioadenosine phosphorylase / adenosine deaminase: S23_60700.
(5) Inosine <=> Hypoxanthine. Inosine + Orthophosphate <=> Hypoxanthine + alpha-D-Ribose 1-phosphate (R01863, EC 2.4.2.1). Catalysed by purine-nucleoside/S-methyl-5'-thioadenosine phosphorylase / adenosine deaminase: S23_60700.
(6) Hypoxanthine => Xanthine. Hypoxanthine + NAD+ + H2O <=> Xanthine + NADH + H+ (R01768, EC 1.17.1.4). Catalysed by xanthine dehydrogenase YagR molybdenum-binding subunit: S23_49580, S23_58030; xanthine dehydrogenase YagS FAD-binding subunit: S23_49590, S23_58040; xanthine dehydrogenase small subunit: S23_45260; xanthine dehydrogenase YagT iron-sulfur-binding subunit: S23_49600, S23_58050.
(7) Xanthine => Urate. Xanthine + NAD+ + H2O <=> Urate + NADH + H+ (R02103, EC 1.17.1.4). Catalysed by xanthine dehydrogenase YagR molybdenum-binding subunit: S23_49580, S23_58030; xanthine dehydrogenase YagS FAD-binding subunit: S23_49590, S23_58040; xanthine dehydrogenase small subunit: S23_45260; xanthine dehydrogenase YagT iron-sulfur-binding subunit: S23_49600, S23_58050.

Guanine ribonucleotide biosynthesis, IMP => GDP,GTP (module M00050, complete in this genome)
(1) IMP => Xanthosine 5'-phosphate. IMP + NAD+ + H2O <=> Xanthosine 5'-phosphate + NADH + H+ (R01130, EC 1.1.1.205). Catalysed by IMP dehydrogenase: guaB (S23_42690).
(2) Xanthosine 5'-phosphate => GMP. ATP + Xanthosine 5'-phosphate + Ammonia <=> AMP + Diphosphate + GMP (R01230, EC 6.3.5.2). Catalysed by GMP synthase (glutamine-hydrolysing): guaA (S23_42570), guaA (S23_02790). Alternatively: ATP + Xanthosine 5'-phosphate + L-Glutamine + H2O <=> AMP + Diphosphate + GMP + L-Glutamate (R01231, EC 6.3.5.2). Catalysed by GMP synthase (glutamine-hydrolysing): guaA.
(3) GMP <=> GDP. ATP + GMP <=> ADP + GDP (R00332, EC 2.7.4.8). Catalysed by guanylate kinase: gmk (S23_41700).
(4) GDP <=> GTP. ATP + GDP <=> ADP + GTP (R00330, EC 2.7.4.6). Catalysed by nucleoside-diphosphate kinase: ndk (S23_41450).

Adenine ribonucleotide biosynthesis, IMP => ADP,ATP (module M00049, complete in this genome)
(1) IMP => N6-(1,2-Dicarboxyethyl)-AMP. GTP + IMP + L-Aspartate <=> GDP + Orthophosphate + N6-(1,2-Dicarboxyethyl)-AMP (R01135, EC 6.3.4.4). Catalysed by adenylosuccinate synthase: purA (S23_12690).
(2) N6-(1,2-Dicarboxyethyl)-AMP => AMP. N6-(1,2-Dicarboxyethyl)-AMP <=> Fumarate + AMP (R01083, EC 4.3.2.2). Catalysed by adenylosuccinate lyase: purB.
(3) AMP <=> ADP. ATP + AMP <=> 2 ADP (R00127, EC 2.7.4.3). Catalysed by adenylate kinase: S23_29010.
(4) ADP <=> ATP. ATP + NDP <=> ADP + Nucleoside triphosphate (R00331, EC 2.7.4.6). Catalysed by nucleoside-diphosphate kinase: ndk.

Guanine ribonucleotide degradation, GMP => Urate (module M00959, complete in this genome)
(1) GMP => Guanosine. GMP + H2O <=> Guanosine + Orthophosphate (R01227, EC 3.1.3.5). Catalysed by 5'-nucleotidase: S23_53180; 5'/3'-nucleotidase: surE.
(2) Guanosine <=> Guanine. Guanosine + Orthophosphate <=> Guanine + alpha-D-Ribose 1-phosphate (R02147, EC 2.4.2.1). Catalysed by purine-nucleoside/S-methyl-5'-thioadenosine phosphorylase / adenosine deaminase: S23_60700.
(3) Guanine => Xanthine. Guanine + H2O <=> Xanthine + Ammonia (R01676, EC 3.5.4.3). Catalysed by guanine deaminase: S23_43510.
(4) Xanthine => Urate. Reaction R02103 (S23_49580, S23_58030, S23_49590, S23_58040, S23_45260, S23_49600, S23_58050), as in step 7 of module M00958.

Purine degradation, xanthine => urea (module M00546, partly present)
(1) Xanthine => Urate. Reaction R02103 (S23_49580, S23_58030, S23_49590, S23_58040, S23_45260, S23_49600, S23_58050), as in step 7 of module M00958.
(2) Urate => 5-Hydroxyisourate. Urate + NADH + H+ + Oxygen <=> 5-Hydroxyisourate + NAD+ + H2O (R09514, EC 1.14.13.113). Catalysed by FAD-dependent urate hydroxylase: S23_46980.
(3) 5-Hydroxyisourate => 5-Hydroxy-2-oxo-4-ureido-2,5-dihydro-1H-imidazole-5-carboxylate. 5-Hydroxyisourate + H2O <=> 5-Hydroxy-2-oxo-4-ureido-2,5-dihydro-1H-imidazole-5-carboxylate (R06601, EC 3.5.2.17). Catalysed by 5-hydroxyisourate hydrolase: S23_47220.
(4) 5-Hydroxy-2-oxo-4-ureido-2,5-dihydro-1H-imidazole-5-carboxylate => (S)-Allantoin. 5-Hydroxy-2-oxo-4-ureido-2,5-dihydro-1H-imidazole-5-carboxylate <=> (S)-Allantoin + CO2 (R06604, EC 4.1.1.97). Catalysed by 2-oxo-4-hydroxy-4-carboxy-5-ureidoimidazoline decarboxylase: S23_21320.
(5) (S)-Allantoin <=> Allantoate. (S)-Allantoin + H2O <=> Allantoate (R02425, EC 3.5.2.5). Catalysed by allantoinase: S23_21310.
(6) Allantoate <=> Urea. Reaction R02422. No gene is listed for this step.

Deoxyribonucleotide biosynthesis, ADP/GDP/CDP/UDP => dATP/dGTP/dCTP/dUTP (module M00053, partly present)
(1) ADP => dADP. dADP + Thioredoxin disulfide + H2O <=> Thioredoxin + ADP (R02017, EC 1.17.4.1). Catalysed by ribonucleoside-diphosphate reductase alpha chain: S23_40100.
(2) dADP <=> dATP. ATP + dADP <=> ADP + dATP (R01137, EC 2.7.4.6). Catalysed by nucleoside-diphosphate kinase: ndk.
(3) New starting compound: GDP => dGDP. dGDP + Thioredoxin disulfide + H2O <=> GDP + Thioredoxin (R02019, EC 1.17.4.1). Catalysed by ribonucleoside-diphosphate reductase alpha chain: S23_40100.
(4) dGDP <=> dGTP. ATP + dGDP <=> ADP + dGTP (R01857, EC 2.7.4.6). Catalysed by nucleoside-diphosphate kinase: ndk.
(5) New starting compound: CDP => dCDP. dCDP + Thioredoxin disulfide + H2O <=> Thioredoxin + CDP (R02024, EC 1.17.4.1). Catalysed by ribonucleoside-diphosphate reductase alpha chain: S23_40100.
(6) dCDP => dCTP. ATP + dCDP <=> ADP + dCTP (R02326, EC 2.7.4.6). Catalysed by nucleoside-diphosphate kinase: ndk.
(7) New starting compound: UDP => dUDP. dUDP + Thioredoxin disulfide + H2O <=> Thioredoxin + UDP (R02018, EC 1.17.4.1). Catalysed by ribonucleoside-diphosphate reductase alpha chain: S23_40100.
(8) dUDP => dUTP. ATP + dUDP <=> ADP + dUTP (R02331, EC 2.7.4.6). Catalysed by nucleoside-diphosphate kinase: ndk.

Further reactions
* D-Ribose 5-phosphate => 5-Phospho-alpha-D-ribose 1-diphosphate. ATP + D-Ribose 5-phosphate <=> AMP + 5-Phospho-alpha-D-ribose 1-diphosphate (R01049, EC 2.7.6.1). Catalysed by ribose-phosphate pyrophosphokinase: S23_48880, prsA (S23_60720).
* 1-(5'-Phosphoribosyl)-5-amino-4-imidazolecarboxamide <=> 5-Amino-4-imidazolecarboxyamide. 1-(5'-Phosphoribosyl)-5-amino-4-imidazolecarboxamide + Diphosphate <=> 5-Amino-4-imidazolecarboxyamide + 5-Phospho-alpha-D-ribose 1-diphosphate (R04378, EC 2.4.2.7). Catalysed by adenine phosphoribosyltransferase: apt (S23_54980).
* AMP => Adenine. AMP + H2O <=> Adenine + D-Ribose 5-phosphate (R00182, EC 3.2.2.4). Catalysed by AMP nucleosidase: amn (S23_08740).
* Adenine => Hypoxanthine. Adenine + H2O <=> Hypoxanthine + Ammonia (R01244, EC 3.5.4.2). Catalysed by adenine deaminase: S23_48330.
* dAMP <=> dADP. ATP + dAMP <=> ADP + dADP (R01547, EC 2.7.4.3). Catalysed by adenylate kinase: S23_29010.
* dAMP <=> Deoxyadenosine. dAMP + H2O <=> Deoxyadenosine + Orthophosphate (R02088, EC 3.1.3.5, 3.1.3.89). Catalysed by 5'-nucleotidase: S23_53180; 5'/3'-nucleotidase: surE; 5'-nucleotidase: S23_38610, S23_54300.
* AMP <=> Adenine. AMP + Diphosphate <=> Adenine + 5-Phospho-alpha-D-ribose 1-diphosphate (R00190, EC 2.4.2.7). Catalysed by adenine phosphoribosyltransferase: apt.
* Adenosine <=> Adenine. Adenosine + Orthophosphate <=> Adenine + alpha-D-Ribose 1-phosphate (R01561, EC 2.4.2.1). Catalysed by purine-nucleoside/S-methyl-5'-thioadenosine phosphorylase / adenosine deaminase: S23_60700.
* Xanthine => Xanthosine 5'-phosphate. Xanthosine 5'-phosphate + Diphosphate <=> Xanthine + 5-Phospho-alpha-D-ribose 1-diphosphate (R02142, EC 2.4.2.22). Catalysed by xanthine phosphoribosyltransferase: gpt (S23_26380).
* Xanthosine 5'-phosphate => Xanthosine. Xanthosine 5'-phosphate + H2O <=> Xanthosine + Orthophosphate (R02719, EC 3.1.3.5). Catalysed by 5'-nucleotidase: S23_53180; 5'/3'-nucleotidase: surE.
* (S)-Allantoin <=> (R)(-)-Allantoin (R03925, EC 5.1.99.3). Catalysed by allantoin racemase: S23_26800, S23_47160.
* Allantoate => (S)-Ureidoglycine. Allantoate + H2O <=> (S)-Ureidoglycine + Ammonia + CO2 (R02423, EC 3.5.3.9). Catalysed by allantoate deiminase: S23_21470.
* (S)-Ureidoglycine => (S)-Ureidoglycolate. (S)-Ureidoglycine + H2O <=> (S)-Ureidoglycolate + Ammonia (R05554, EC 3.5.3.26). Catalysed by (S)-ureidoglycine aminohydrolase: S23_28400.
* Urea => HCO3- + Ammonia. Urea + 2 H2O <=> HCO3- + 2 Ammonia (R13420, EC 3.5.1.5). Catalysed by urease subunit alpha: S23_45550, ureC (S23_10210); urease subunit beta: ureB (S23_10190); urease subunit gamma: ureA (S23_10180); urease subunit gamma/beta: S23_45560.
* ATP => AMP. ATP + H2O <=> AMP + Diphosphate (R00087, EC 3.6.1.9). Catalysed by nucleoside triphosphate diphosphatase: S23_36880.
* ATP => 3',5'-Cyclic AMP. ATP <=> 3',5'-Cyclic AMP + Diphosphate (R00089, EC 4.6.1.1). Catalysed by adenylate cyclase: S23_26070, S23_26150, S23_56900, S23_58800, cyaB (S23_31660), S23_53320, S23_57490, S23_08620, S23_62390.
* 3',5'-Cyclic AMP => AMP. 3',5'-Cyclic AMP + H2O <=> AMP (R00191, EC 3.1.4.53). Catalysed by 3',5'-cyclic-AMP phosphodiesterase: S23_41220, S23_50280.
* Guanine => GMP. GMP + Diphosphate <=> Guanine + 5-Phospho-alpha-D-ribose 1-diphosphate (R01229, EC 2.4.2.22). Catalysed by xanthine phosphoribosyltransferase: gpt.
* dGTP => dGMP. dGTP + H2O <=> dGMP + Diphosphate (R01855, EC 3.6.1.-). Catalysed by XTP/dITP diphosphohydrolase: S23_01630.
* dGMP <=> Deoxyguanosine. dGMP + H2O <=> Deoxyguanosine + Orthophosphate (R01968, EC 3.1.3.5, 3.1.3.89). Catalysed by 5'-nucleotidase: S23_53180; 5'/3'-nucleotidase: surE; 5'-nucleotidase: S23_38610, S23_54300.
* dGMP <=> dGDP. ATP + dGMP <=> ADP + dGDP (R02090, EC 2.7.4.8). Catalysed by guanylate kinase: gmk.
* N6-Succino-2-amino-2'-deoxyadenylate => dZMP. N6-Succino-2-amino-2'-deoxyadenylate <=> dZMP + Fumarate (R12851, EC 4.3.2.2). Catalysed by adenylosuccinate lyase: purB.
* dZMP => dZDP. dZMP + ATP <=> dZDP + ADP (R12852, EC 2.7.4.8). Catalysed by guanylate kinase: gmk.
* dZDP => dZTP. dZDP + ATP <=> dZTP + ADP (R12853, EC 2.7.4.6). Catalysed by nucleoside-diphosphate kinase: ndk.
* dGTP => Deoxyguanosine. dGTP + H2O <=> Deoxyguanosine + Triphosphate (R01856, EC 3.1.5.1). Catalysed by dGTPase: dgt (S23_34080).
* GTP => GMP. GTP + H2O <=> GMP + Diphosphate (R00426, EC 3.6.1.9). Catalysed by nucleoside triphosphate diphosphatase: S23_36880.
* GTP => Guanosine 3'-diphosphate 5'-triphosphate. ATP + GTP <=> AMP + Guanosine 3'-diphosphate 5'-triphosphate (R00429, EC 2.7.6.5). Catalysed by GTP diphosphokinase / guanosine-3',5'-bis(diphosphate) 3'-diphosphatase: relA (S23_31460).
* Guanosine 3'-diphosphate 5'-triphosphate <=> Guanosine 3',5'-bis(diphosphate). Guanosine 3'-diphosphate 5'-triphosphate + H2O <=> Guanosine 3',5'-bis(diphosphate) + Orthophosphate (R03409, EC 3.6.1.11, 3.6.1.40). Catalysed by exopolyphosphatase / guanosine-5'-triphosphate,3'-diphosphate pyrophosphatase: S23_42720, S23_41410.
* Guanosine 3',5'-bis(diphosphate) <=> GDP. Guanosine 3',5'-bis(diphosphate) + H2O <=> GDP + Diphosphate (R00336, EC 3.1.7.2). Catalysed by GTP diphosphokinase / guanosine-3',5'-bis(diphosphate) 3'-diphosphatase: relA.
* GTP => 3',5'-Cyclic GMP. GTP <=> 3',5'-Cyclic GMP + Diphosphate (R00434, EC 4.6.1.1). Catalysed by adenylate cyclase: S23_26070, S23_26150, S23_56900, S23_58800, cyaB, S23_53320, S23_57490, S23_08620, S23_62390.
* IDP <=> ITP. ATP + IDP <=> ADP + ITP (R00722, EC 2.7.4.6). Catalysed by nucleoside-diphosphate kinase: ndk.
* ITP => IMP. ITP + H2O <=> IMP + Diphosphate (R00720, EC 3.6.1.66). Catalysed by XTP/dITP diphosphohydrolase: S23_01630; nucleoside triphosphate diphosphatase: S23_36880.
* alpha-D-Ribose 1-phosphate <=> D-Ribose 5-phosphate (R01057, EC 5.4.2.2). Catalysed by phosphoglucomutase: celB (S23_56190); phosphomannomutase / phosphoglucomutase: S23_66610.
* XTP => Xanthosine 5'-phosphate. XTP + H2O <=> Xanthosine 5'-phosphate + Diphosphate (R02720, EC 3.6.1.66). Catalysed by XTP/dITP diphosphohydrolase: S23_01630.
* dIDP <=> dITP. ATP + dIDP <=> ADP + dITP (R03530, EC 2.7.4.6). Catalysed by nucleoside-diphosphate kinase: ndk.
* dITP => 2'-Deoxyinosine 5'-phosphate. dITP + H2O <=> 2'-Deoxyinosine 5'-phosphate + Diphosphate (R03531, EC 3.6.1.66). Catalysed by XTP/dITP diphosphohydrolase: S23_01630.
* 2',3'-Cyclic AMP => 3'-AMP. 2',3'-Cyclic AMP + H2O <=> 3'-AMP (R03537, EC 3.1.4.16). Catalysed by 2',3'-cyclic-nucleotide 2'-phosphodiesterase: S23_11050.
* 3'-AMP => Adenosine. 3'-AMP + H2O <=> Adenosine + Orthophosphate (R01562, EC 3.1.3.6). Catalysed by 5'/3'-nucleotidase: surE.
* 2',3'-Cyclic GMP => Guanosine 3'-phosphate. 2',3'-Cyclic GMP + H2O <=> Guanosine 3'-phosphate (R05135, EC 3.1.4.16). Catalysed by 2',3'-cyclic-nucleotide 2'-phosphodiesterase: S23_11050.
* Guanosine 3'-phosphate => Guanosine. Guanosine 3'-phosphate + H2O <=> Guanosine + Orthophosphate (R02148, EC 3.1.3.6). Catalysed by 5'/3'-nucleotidase: surE.
* Sulfate => Adenylyl sulfate. ATP + Sulfate <=> Diphosphate + Adenylyl sulfate (R00529, EC 2.7.7.4). Catalysed by bifunctional enzyme CysN/CysC: S23_10390; sulfate adenylyltransferase subunit 2: cysD (S23_10400).
* Adenylyl sulfate => 3'-Phosphoadenylyl sulfate. ATP + Adenylyl sulfate <=> ADP + 3'-Phosphoadenylyl sulfate (R00509, EC 2.7.1.25). Catalysed by bifunctional enzyme CysN/CysC: S23_10390.

Modules complete in this genome
* De novo purine biosynthesis, PRPP + glutamine => IMP (M00048)
* Adenine ribonucleotide biosynthesis, IMP => ADP,ATP (M00049)
* Guanine ribonucleotide biosynthesis, IMP => GDP,GTP (M00050)
* PRPP biosynthesis, ribose-5P => PRPP (M00005)
* Guanine ribonucleotide degradation, GMP => Urate (M00959)
* Adenine ribonucleotide degradation, AMP => Urate (M00958)
